Phosphate and sulfur in Paenibacillus bovis BD3526
Subsystem of EMBL GEMs Paenibacillus bovis BD3526, a genome-scale metabolic model of Paenibacillus bovis BD3526. It holds 8 reactions and 3 genes.
The model file names no subsystems; reactions are grouped by the subsystem or pathway that their identifiers have in BiGG, VMH, KEGG or MetaCyc, so a group may be only a fragment of its pathway.

1. FMN dependent monooxygenase  ethanesulfonate (FDMO1)
   O2 + Ethanesulfonate + Flavin mononucleotide reduced => Acetaldehyde + FMN + H+ + H2O + Sulfite  (cytosol)
   Genes: WP_060535013.1

2. Sulfite reductase  NADPH2 (SULR_1), EC 1.8.1.2
   4 H+ + 3 NADPH + Sulfite => 3 H2O + Hydrogen sulfide + 3 NADP+  (cytosol)
   Genes: WP_060535062.1 or WP_060535063.1

3. FmnRD dependent monooxygenase  methanesulfonate (FDMO_1)
   Methanesulfonate + O2 + Flavin mononucleotide reduced => Formaldehyde + FMN + H+ + H2O + Sulfite  (cytosol)
   Genes: WP_060535013.1

4. FMN dependent monooxygenase  butanesulfonate (FDMO2_1)
   O2 + Butanesulfonate + Flavin mononucleotide reduced => Butanal + FMN + H+ + H2O + Sulfite  (cytosol)
   Genes: WP_060535013.1

5. FMN dependent monooxygenase  hexanesulfonate (FDMO3_1)
   O2 + Flavin mononucleotide reduced + Hexanesulfonate => FMN + H+ + H2O + Sulfite + Hexanal  (cytosol)
   Genes: WP_060535013.1

6. FMN dependent monooxygenase  taurine (FDMO4_1)
   O2 + Taurine + Flavin mononucleotide reduced => FMN + H+ + H2O + Sulfite + Aminoacetaldehyde  (cytosol)
   Genes: WP_060535013.1

7. FMN dependent monooxygenase  sulfoacetate (FDMO5_1)
   O2 + Flavin mononucleotide reduced + Sulfoacetate => FMN + Glyoxylate + H+ + H2O + Sulfite  (cytosol)
   Genes: WP_060535013.1

8. FMN dependent monooxygenase  isethionate (FDMO6_1)
   O2 + Flavin mononucleotide reduced + Isethionate => FMN + Glycolaldehyde + H+ + H2O + Sulfite  (cytosol)
   Genes: WP_060535013.1